Ectoine biosynthesis in Amycolatopsis bartoniae

Class: Amine and polyamine biosynthesis. Proteins placed by automatic annotation (unreviewed entries).

Sub-pathway: L-ectoine from L-aspartate 4-semialdehyde
Step 1 of 3: diaminobutyrate--2-oxoglutarate transaminase (EC 2.6.1.76). Genes: ectB (GCM10017566_54580, A0A8H9IXH5)
  L-2,4-diaminobutanoate + 2-oxoglutarate = L-aspartate 4-semialdehyde + L-glutamate [RHEA:11160]
Step 2 of 3: diaminobutyrate acetyltransferase (EC 2.3.1.178). Genes: ectA (GCM10017566_54590, A0A8H9IW78)
  L-2,4-diaminobutanoate + acetyl-CoA = (2S)-4-acetamido-2-aminobutanoate + CoA + H(+) [RHEA:16901]
Step 3 of 3: ectoine synthase (EC 4.2.1.108). Genes: ectC (GCM10017566_54570, A0A8H9IXF2)
  (2S)-4-acetamido-2-aminobutanoate = L-ectoine + H2O [RHEA:17281]
